Organism: Galdieria sulphuraria
Source: MapMan bin assignment (Mercator4 X4, Ensembl Plants 39)

PPP Fe-Zn-dependent families (13):
- Gasu_32010 (protein phosphatase)
- Gasu_38260 (protein phosphatase)
- Gasu_59320 (protein phosphatase 2 (formerly 2A), regulatory subunit B'')
- Gasu_39900 (protein phosphatase)
- Gasu_02730 (protein phosphatase 2 (formerly 2A), regulatory subunit A)
- Gasu_40860 (protein phosphatase)
- Gasu_51600 (protein phosphatase 2 (formerly 2A), regulatory subunit B'')
- Gasu_58820 (uncharacterized protein)
- Gasu_44100 (protein phosphatase 2 (formerly 2A), regulatory subunit B)
- Gasu_27210 (protein phosphatase 2 (formerly 2A), regulatory subunit B')
- Gasu_02510 (hydrolase, putative)
- Gasu_50270 (protein phosphatase)
- Gasu_08320 (uncharacterized protein)

MapMan bin: Protein modification > dephosphorylation > serine/threonine protein phosphatase superfamily
Identifier: 18.10.1
Parent bin: Protein modification > dephosphorylation
Child terms with annotated genes: Protein modification > dephosphorylation > serine/threonine protein phosphatase superfamily > PPP Fe-Zn-dependent phosphatase families (13)
